A KEGG organism pathway
Organism: Geobacter benzoatilyticus (Prokaryotes > Bacteria > Thermodesulfobacteriota > Geobacter)
Genes are placed on KEGG's reference pathway by orthology. The organism may not use every step.

## Genes
JZM60_07755: D-alanine--D-alanine ligase [K01921; EC 6.3.2.4]
alr (JZM60_02415): alanine racemase [K01775; EC 5.1.1.1]
JZM60_07720: UDP-N-acetylmuramoyl-tripeptide--D-alanyl-D-alanine ligase [K01929; EC 6.3.2.10]
JZM60_07725: phospho-N-acetylmuramoyl-pentapeptide-transferase [K01000; EC 2.7.8.13]
murG (JZM60_07740): undecaprenyldiphospho-muramoylpentapeptide beta-N-acetylglucosaminyltransferase [K02563; EC 2.4.1.227]

The pathway described above: Vancomycin resistance - Geobacter benzoatilyticus
KEGG pathway gbz01502
Class: Human Diseases > Drug resistance: antimicrobial

Vancomycin (VCM) is a glycopeptide antibiotic agent that inhibits the synthesis of peptidolgycan in the production of bacterial cell walls. It is active in most Gram-positive bacteria and acts by binding to the D-Ala-D-Ala C-terminus of pentapeptide, thus blocking the addition of subunits to the peptidoglycan backbone. The resistance to VCM was first described among enterococci in the late 1980s in Europe. Subsequently, vancomycin-resistant enteococci (VRE) have been observed in many countries. The genes encoding resistance are carried on plasmids that can tranfer themselves from cell to cell and on tranponsons that can jump from plamids to the chromosome. Up to now, at least six resistance operon types are characterized, namely VanA, VanB, VanC, VanD, VanE and VanG. The VanA and VanB operons are detected on plasmids or in the chromosome, whereas the rest are found in the chromosome. In addition, Streptomyces, which is non-pathogenic, non-glycopeptide-producing actinomycete, also shows high-level resistance to VCM. In Streptomyces, novel genes (vanK and vanJ) are characterized with no counterparts found in the resistance clusters of pathogenic bacteria. The expression of vancomycin resistance pathway is induced by the VanS-VanR two component system, and D-Ala-D-Lac or D-Ala-D-Ser dipsipeptides are formed in place of D-Ala-D-Ala dipeptide. Thus, VCM cannot bind to pentadepsipeptide[D-Lac] or pentadepsipeptide[D-Ser]. The D-Ala-D-Lac variation shows high levels of resistance to VCM, especially in VanA type, wheras the D-Ala-D-Ser variation shows low levels of resistance. The modified pepidoglycan can interact with cross-linking enzymes (PBPs), thus cell wall is successfully formed.
